# Phenylalanine metabolism - Streptomyces yunnanensis
KEGG pathway syun00360
Organism: Streptomyces yunnanensis (Prokaryotes > Bacteria > Actinomycetota > Streptomyces)
Projected from a reference pathway through KEGG orthologs, so not all of it need apply to this organism.
Class: Metabolism > Amino acid metabolism

Phenylacetate degradation, phenylaxetate => acetyl-CoA/succinyl-CoA (module M00878, partly present)
1. Phenylacetic acid => Phenylacetyl-CoA. ATP + Phenylacetic acid + CoA <=> AMP + Diphosphate + Phenylacetyl-CoA (R02539, EC 6.2.1.30). Catalysed by phenylacetate-CoA ligase: paaF (MOV08_34360).
2. Phenylacetyl-CoA => 2-(1,2-Epoxy-1,2-dihydrophenyl)acetyl-CoA. Phenylacetyl-CoA + Oxygen + NADPH + H+ <=> 2-(1,2-Epoxy-1,2-dihydrophenyl)acetyl-CoA + H2O + NADP+ (R09838, EC 1.14.13.149). Catalysed by ring-1,2-phenylacetyl-CoA epoxidase subunit PaaA: paaA (MOV08_21680); ring-1,2-phenylacetyl-CoA epoxidase subunit PaaB: paaB (MOV08_21675); ring-1,2-phenylacetyl-CoA epoxidase subunit PaaC: paaC (MOV08_21670); ring-1,2-phenylacetyl-CoA epoxidase subunit PaaD: paaJ (MOV08_21665); ring-1,2-phenylacetyl-CoA epoxidase subunit PaaE: paaK (MOV08_21660).
3. 2-(1,2-Epoxy-1,2-dihydrophenyl)acetyl-CoA <=> 2-Oxepin-2(3H)-ylideneacetyl-CoA (R09837, EC 5.3.3.18). Catalysed by 2-(1,2-epoxy-1,2-dihydrophenyl)acetyl-CoA isomerase: MOV08_15590, MOV08_24080.
4. 2-Oxepin-2(3H)-ylideneacetyl-CoA => 3-Oxo-5,6-dehydrosuberyl-CoA semialdehyde. Reaction R09836. No gene is listed for this step.
5. 3-Oxo-5,6-dehydrosuberyl-CoA semialdehyde => 3-Oxo-5,6-dehydrosuberyl-CoA. Reaction R09820. No gene is listed for this step.
6. 3-Oxo-5,6-dehydrosuberyl-CoA => 5-Carboxy-2-pentenoyl-CoA. 3-Oxo-5,6-dehydrosuberyl-CoA + CoA <=> 5-Carboxy-2-pentenoyl-CoA + Acetyl-CoA (R09839, EC 2.3.1.223). Catalysed by 2-(1,2-epoxy-1,2-dihydrophenyl)acetyl-CoA isomerase: MOV08_15590, MOV08_24080.
7. 5-Carboxy-2-pentenoyl-CoA => (3S)-3-Hydroxyadipyl-CoA. 5-Carboxy-2-pentenoyl-CoA + H2O <=> (3S)-3-Hydroxyadipyl-CoA (R06942, EC 4.2.1.17). Catalysed by enoyl-CoA hydratase: MOV08_09655, MOV08_14235, MOV08_37595.
8. (3S)-3-Hydroxyadipyl-CoA => 3-Oxoadipyl-CoA. (3S)-3-Hydroxyadipyl-CoA + NAD+ <=> 3-Oxoadipyl-CoA + NADH + H+ (R06941, EC 1.1.1.157). Catalysed by 3-hydroxybutyryl-CoA dehydrogenase: MOV08_10505, MOV08_14545, MOV08_21710, MOV08_32605, MOV08_40895.
9. 3-Oxoadipyl-CoA => Succinyl-CoA. Reaction R00829. No gene is listed for this step.

Further reactions
  trans-Cinnamate => cis-3-(3-Carboxyethenyl)-3,5-cyclohexadiene-1,2-diol. trans-Cinnamate + Oxygen + NADH + H+ <=> cis-3-(3-Carboxyethenyl)-3,5-cyclohexadiene-1,2-diol + NAD+ (R06783, EC 1.14.12.19). Catalysed by 3-phenylpropionate/trans-cinnamate dioxygenase ferredoxin reductase component: MOV08_28110, MOV08_29845; 3-phenylpropionate/trans-cinnamate dioxygenase ferredoxin component: MOV08_30765, MOV08_36295.
  Phenylpropanoate => cis-3-(Carboxy-ethyl)-3,5-cyclo-hexadiene-1,2-diol. Phenylpropanoate + Oxygen + NADH + H+ <=> cis-3-(Carboxy-ethyl)-3,5-cyclo-hexadiene-1,2-diol + NAD+ (R06782, EC 1.14.12.19). Catalysed by 3-phenylpropionate/trans-cinnamate dioxygenase ferredoxin reductase component: MOV08_28110, MOV08_29845; 3-phenylpropionate/trans-cinnamate dioxygenase ferredoxin component: MOV08_30765, MOV08_36295.
  Phenylpyruvate <=> L-Phenylalanine. L-Phenylalanine + 2-Oxoglutarate <=> Phenylpyruvate + L-Glutamate (R00694, EC 2.6.1.1, 2.6.1.9). Catalysed by aspartate aminotransferase: MOV08_23605; histidinol-phosphate aminotransferase: hisC (MOV08_20890), MOV08_30115, cobC (MOV08_30935).
  Phenylpyruvate => 2-Hydroxyphenylacetate. Phenylpyruvate + Oxygen <=> 2-Hydroxyphenylacetate + CO2 (R01372, EC 1.13.11.27). Catalysed by 4-hydroxyphenylpyruvate dioxygenase: hppD (MOV08_26075).
  2-Phenylacetamide => Phenylacetic acid. 2-Phenylacetamide + H2O <=> Phenylacetic acid + Ammonia (R02540, EC 3.5.1.4). Catalysed by amidase: MOV08_10695, MOV08_31860, MOV08_37540, MOV08_39685, MOV08_41400.
  L-Phenylalanine => 2-Phenylacetamide. L-Phenylalanine + Oxygen <=> 2-Phenylacetamide + CO2 (R00698, EC 1.11.1.21). Catalysed by catalase-peroxidase: katG (MOV08_02740).
  L-Phenylalanine => Phenethylamine. L-Phenylalanine <=> Phenethylamine + CO2 (R00699, EC 4.1.1.28). Catalysed by aromatic-L-amino-acid/L-tryptophan decarboxylase: MOV08_37210.
  L-Phenylalanine => L-Tyrosine. Tetrahydrobiopterin + L-Phenylalanine + Oxygen <=> Dihydrobiopterin + L-Tyrosine + H2O (R01795, EC 1.14.16.1). Catalysed by phenylalanine-4-hydroxylase: MOV08_07240, MOV08_37215.
  Phenylethyl alcohol <=> Phenylacetaldehyde. Phenylethyl alcohol + NAD+ <=> Phenylacetaldehyde + NADH + H+ (R02611, EC 1.1.1.90). Catalysed by aryl-alcohol dehydrogenase: MOV08_40035.

Other genes on the map
  MOV08_02885: FAD-dependent oxidoreductase [K29126; EC 1.4.3.11]
  MOV08_11565: NAD(P)/FAD-dependent oxidoreductase [K29126; EC 1.4.3.11]
